Aeromonas mytilicola subsp. aquatica A-8

Carbohydrate-active enzymes of this genome, by CAZy family (locus or protein name [GenBank protein]).
Taxonomy ID: 3366579
Lineage: cellular organisms; Bacteria; Pseudomonadati; Pseudomonadota; Gammaproteobacteria; Aeromonadales; Aeromonadaceae; Aeromonas; Aeromonas mytilicola
Glycoside Hydrolases (GH) in 47 proteins; GlycosylTransferases (GT) in 30 proteins; Carbohydrate Esterases (CE) in 3 proteins; Auxiliary Activitys (AA) in 1 proteins; Carbohydrate-Binding Modules (CBM) in 16 proteins

GH1
  ACFWHB_03080 [XJS61720.1]
  ACFWHB_12330 [XJS59498.1]
  ACFWHB_02680 [XJS61649.1]
  ACFWHB_11615 [XJS63235.1]
GH2
  ACFWHB_20295 [XJS60947.1]
  ACFWHB_00600 (EbgA) [XJS61265.1]
GH3
  ACFWHB_11595 [XJS59363.1]
GH4
  ACFWHB_03095 [XJS61723.1]
GH9
  ACFWHB_15350 [XJS60071.1]
GH13
  ACFWHB_19350 [XJS60778.1]
  ACFWHB_03625 [XJS61822.1]
  ACFWHB_12190 [XJS59471.1]
  ACFWHB_05535 [XJS62187.1]
  ACFWHB_15695 (fragment) [XJS60127.1]
  ACFWHB_02645 (TreC) [XJS61642.1]
GH18+CBM5+CBM5
  ACFWHB_04445 [XJS61980.1]
GH19+CBM5
  ACFWHB_10215 [XJS63054.1]
GH20
  ACFWHB_15360 [XJS60073.1]
  ACFWHB_14645 [XJS59936.1]
GH23
  ACFWHB_14470 [XJS59904.1]
  ACFWHB_01465 [XJS61425.1]
  ACFWHB_02330 [XJS63173.1]
  ACFWHB_09255 (MltF) [XJS62888.1]
  ACFWHB_09775 [XJS62980.1]
  ACFWHB_02930 (MltC) [XJS61693.1]
  ACFWHB_04355 [XJS61962.1]
  ACFWHB_05945 [XJS63194.1]
GH23+CBM50+CBM50+CBM50
  ACFWHB_14440 [XJS59898.1]
GH32
  ACFWHB_06675 [XJS62404.1]
GH36
  ACFWHB_12740 [XJS59579.1]
GH63
  ACFWHB_15440 (YgjK) [XJS60088.1]
GH73
  ACFWHB_07400 (FlgJ) [XJS62537.1]
GH77
  ACFWHB_17680 (MalQ) [XJS60488.1]
GH84
  ACFWHB_14905 [XJS59986.1]
GH102
  ACFWHB_10300 (MltA) [XJS63070.1]
GH103
  ACFWHB_16105 (MltB) [XJS60207.1]
  ACFWHB_11405 [XJS59334.1]
  ACFWHB_14555 (MltB) [XJS59919.1]
GH105
  ACFWHB_12620 [XJS59555.1]
GHnc
  ACFWHB_18220 [XJS60571.1]
GT1
  ACFWHB_04045 [XJS61900.1]
GT2
  ACFWHB_20740 [XJS61031.1]
  ACFWHB_05550 [XJS62190.1]
  ACFWHB_04360 [XJS61963.1]
GT4
  ACFWHB_07185 (fragment) [XJS62499.1]
  ACFWHB_07165 [XJS62495.1]
GT4+CE4
  ACFWHB_00420 [XJS61237.1]
GT5
  ACFWHB_02865 (GlgA) [XJS61680.1]
GT9
  ACFWHB_00440 [XJS61241.1]
  ACFWHB_20735 (WaaF) [XJS61030.1]
  ACFWHB_20745 [XJS61032.1]
  ACFWHB_00180 [XJS61198.1]
GT14
  ACFWHB_05635 [XJS62206.1]
GT19
  ACFWHB_05405 (LpxB) [XJS62164.1]
GT25
  ACFWHB_00430 [XJS61239.1]
GT28
  ACFWHB_02385 (MurG) [XJS61596.1]
GT30
  ACFWHB_20730 (WaaA) [XJS61029.1]
GT32
  ACFWHB_00435 [XJS61240.1]
GT35
  ACFWHB_09880 [XJS62998.1]
GT51
  ACFWHB_15810 [XJS60149.1]
  ACFWHB_13795 (PbpC) [XJS59773.1]
  ACFWHB_03885 (MrcB) [XJS61874.1]
  ACFWHB_11435 (MtgA) [XJS63231.1]
GT84+GH189+GH94
  ACFWHB_05440 [XJS62171.1]
GT104
  ACFWHB_15965 (EarP) [XJS60179.1]
GT119
  ACFWHB_16095 (RodA) [XJS60205.1]
  ACFWHB_02380 (FtsW) [XJS61595.1]
  ACFWHB_16100 (fragment) [XJS60206.1]
GT121
  ACFWHB_00425 [XJS61238.1]
GTnc
  ACFWHB_05540 [XJS62188.1]
CE9
  ACFWHB_14660 (NagA) [XJS59939.1]
CE11
  ACFWHB_02410 (LpxC) [XJS61600.1]
AA10+CBM73
  ACFWHB_17995 (GbpA) [XJS60534.1]
CBM5+CBM5
  ACFWHB_04450 [XJS61981.1]
CBM34+GH13
  ACFWHB_20555 (MalZ) [XJS60996.1]
CBM41+CBM48+GH13
  ACFWHB_17925 (PulA) [XJS60521.1]
CBM48+GH13
  ACFWHB_17675 (GlgB) [XJS60487.1]
  ACFWHB_17670 (GlgX) [XJS60486.1]
CBM50
  ACFWHB_00925 [XJS61327.1]
  ACFWHB_04215 [XJS61934.1]
CBM50+CBM50
  ACFWHB_03580 [XJS61815.1]
CBM73+GH18+CBM5
  ACFWHB_16855 [XJS60350.1]
CBMnc
  ACFWHB_00135 [XJS61189.1]